Pathway: Valine, leucine and isoleucine degradation - Lawsonibacter asaccharolyticus
KEGG pathway lasa00280
Organism: Lawsonibacter asaccharolyticus (Prokaryotes > Bacteria > Clostridia > Lawsonibacter)
Projected from a reference pathway through KEGG orthologs, so not all of it need apply to this organism.
Class: Metabolism > Amino acid metabolism

[Reactions]
  L-Leucine <=> 4-Methyl-2-oxopentanoate. L-Leucine + 2-Oxoglutarate <=> 4-Methyl-2-oxopentanoate + L-Glutamate (R01090, EC 2.6.1.42). Catalysed by branched-chain amino acid aminotransferase: L9O85_12480.
  (S)-3-Hydroxy-3-methylglutaryl-CoA => Acetoacetate. (S)-3-Hydroxy-3-methylglutaryl-CoA <=> Acetyl-CoA + Acetoacetate (R01360, EC 4.1.3.4). Catalysed by hydroxymethylglutaryl-CoA lyase: L9O85_13320.
  (S)-2-Methylbutanoyl-CoA => 2-Methylbut-2-enoyl-CoA. (S)-2-Methylbutanoyl-CoA + Acceptor <=> 2-Methylbut-2-enoyl-CoA + Reduced acceptor (R03172, EC 1.3.8.1). Catalysed by butyryl-CoA dehydrogenase: L9O85_04180.
  Acetyl-CoA <=> Acetoacetyl-CoA. 2 Acetyl-CoA <=> CoA + Acetoacetyl-CoA (R00238, EC 2.3.1.9). Catalysed by acetyl-CoA C-acetyltransferase: L9O85_00125, L9O85_02235, L9O85_11515.
  2-Methylpropanoyl-CoA => 2-Methylprop-2-enoyl-CoA. 2-Methylpropanoyl-CoA + Acceptor <=> 2-Methylprop-2-enoyl-CoA + Reduced acceptor (R02661, EC 1.3.8.1). Catalysed by butyryl-CoA dehydrogenase: L9O85_04180.
  (S)-3-Hydroxyisobutyrate <=> (S)-Methylmalonate semialdehyde. (S)-3-Hydroxyisobutyrate + NAD+ <=> (S)-Methylmalonate semialdehyde + NADH + H+ (R05066, EC 1.1.1.31). Catalysed by 3-hydroxyisobutyrate dehydrogenase: L9O85_12130.
  (S)-Methylmalonate semialdehyde => Methylmalonate. (S)-Methylmalonate semialdehyde + NAD+ + H2O <=> Methylmalonate + NADH + H+ (R03869, EC 1.2.1.3). Catalysed by aldehyde dehydrogenase (NAD+): L9O85_06235.
  L-Valine <=> 3-Methyl-2-oxobutanoic acid. L-Valine + 2-Oxoglutarate <=> 3-Methyl-2-oxobutanoic acid + L-Glutamate (R01214, EC 2.6.1.42). Catalysed by branched-chain amino acid aminotransferase: L9O85_12480.
  L-Isoleucine <=> (S)-3-Methyl-2-oxopentanoic acid. L-Isoleucine + 2-Oxoglutarate <=> (S)-3-Methyl-2-oxopentanoic acid + L-Glutamate (R02199, EC 2.6.1.42). Catalysed by branched-chain amino acid aminotransferase: L9O85_12480.
